Heme O biosynthesis in Corynebacterium qintianiae

Class: Porphyrin-containing compound metabolism. Proteins placed by automatic annotation (unreviewed entries).

Sub-pathway: heme O from protoheme
Step 1 of 1: heme o synthase (EC 2.5.1.141). Genes: ctaB (G7Y29_05670, A0A7T0KKC4)
  heme b + (2E,6E)-farnesyl diphosphate + H2O = Fe(II)-heme o + diphosphate [RHEA:28070]
